A KEGG organism pathway
Organism: Actinobacillus arthritidis (Prokaryotes > Bacteria > other Gammaproteobacteria > Actinobacillus)
Derived from the reference map by orthology, which does not show that the pathway is active here.

Genes:
* nth (NYR89_02670): endonuclease III [K10773; EC 3.2.2.-, 4.2.99.18]
* ung (NYR89_05115): uracil-DNA glycosylase [K03648; EC 3.2.2.27]
* mutY (NYR89_09395): A/G-specific adenine glycosylase [K03575; EC 3.2.2.31]
* mutM (NYR89_07185): bifunctional DNA-formamidopyrimidine glycosylase/DNA-(apurinic or apyrimidinic site) lyase [K10563; EC 3.2.2.23, 4.2.99.18]
* NYR89_07695: DNA-3-methyladenine glycosylase I [K01246; EC 3.2.2.20]
* xthA (NYR89_05255): exodeoxyribonuclease III [K01142; EC 3.1.11.2]
* nfo (NYR89_05135): deoxyribonuclease IV [K01151; EC 3.1.21.2]
* polA (NYR89_04350): DNA polymerase I [K02335; EC 2.7.7.7]
* recJ (NYR89_04460): single-stranded-DNA-specific exonuclease RecJ [K07462; EC 3.1.-.-]
* ligA (NYR89_00235): NAD-dependent DNA ligase LigA [K01972; EC 6.5.1.2]

This pathway is Base excision repair - Actinobacillus arthritidis.
KEGG pathway aart03410
Class: Genetic Information Processing > Replication and repair
